Organism: Sagittula marina. Proteins placed by automatic annotation (unreviewed entries).

Sub-pathway: S-adenosyl-L-methionine from L-methionine
Step 1 of 1: methionine adenosyltransferase (EC 2.5.1.6). Genes: metK (GGQ68_003609, A0A7W6DQH0), metK (GGQ68_004325, A0A7W6DUF2)
  L-methionine + ATP + H2O = S-adenosyl-L-methionine + phosphate + diphosphate [RHEA:21080]

Pathway: S-adenosyl-L-methionine biosynthesis (amino-acid biosynthesis) in Sagittula marina.
